Organism: Rhodoferax ferrireducens T118 DSM 15236, genome GCF_000013605.1 (Betaproteobacteria); 11 of 11 orthologous groups of one pathway present.

- IlvA, Threonine deaminase (COG1171; EC 4.3.1.19): RFER_RS00805 (WP_011462491.1, 410 aa), RFER_RS01715 (WP_011462671.1, 399 aa), RFER_RS03645 (WP_011463056.1, 515 aa)
  L-threonine = 2-oxobutanoate + NH4(+)
- IlvB, Acetolactate synthase large subunit (COG0028; EC 2.2.1.6): RFER_RS04390 (WP_011463203.1, 558 aa), RFER_RS12520 (WP_011464763.1, 585 aa), RFER_RS16815 (WP_011465594.1, 607 aa), RFER_RS17780 (WP_011465777.1, 577 aa)
  2 pyruvate + H(+) = (2S)-2-acetolactate + CO2
- IlvH, Acetolactate synthase small subunit (COG0440; EC 2.2.1.6): RFER_RS16820 (WP_011465595.1, 163 aa)
  2 pyruvate + H(+) = (2S)-2-acetolactate + CO2
- IlvC, Ketol-acid reductoisomerase (COG0059; EC 1.1.1.86): RFER_RS16825 (WP_011465596.1, 338 aa)
  (1) (2R)-2,3-dihydroxy-3-methylbutanoate + NADP(+) = (2S)-2-acetolactate + NADPH + H(+). (2) (2R,3R)-2,3-dihydroxy-3-methylpentanoate + NADP(+) = (S)-2-ethyl-2-hydroxy-3-oxobutanoate + NADPH + H(+)
- IlvD, Dihydroxyacid dehydratase (COG0129; EC 4.2.1.9): RFER_RS02275 (WP_011462781.1, 579 aa), RFER_RS09710 (WP_011464215.1, 564 aa), RFER_RS10415 (WP_011464353.1, 616 aa)
  (2R)-2,3-dihydroxy-3-methylbutanoate = 3-methyl-2-oxobutanoate + H2O
- LeuA, Isopropylmalate synthase (COG0119; EC 2.3.3.13): RFER_RS02265 (WP_011462779.1, 342 aa), RFER_RS11830 (WP_011464630.1, 512 aa), RFER_RS19430 (WP_011466086.1, 302 aa), RFER_RS21270 (WP_011466445.1, 308 aa)
  3-methyl-2-oxobutanoate + acetyl-CoA + H2O = (2S)-2-isopropylmalate + CoA + H(+)
- LeuC, 3-isopropylmalate dehydratase large subunit (COG0065; EC 4.2.1.33): RFER_RS09090 (WP_011464092.1, 490 aa)
  (2R,3S)-3-isopropylmalate = (2S)-2-isopropylmalate
- LeuD, 3-isopropylmalate dehydratase small subunit (COG0066; EC 4.2.1.33): RFER_RS09085 (WP_011464091.1, 216 aa)
  (2R,3S)-3-isopropylmalate = (2S)-2-isopropylmalate
- IlvE, Branched-chain amino acid aminotransferase (COG0115; EC 2.6.1.42): RFER_RS02300 (WP_011462786.1, 301 aa), RFER_RS02515 (WP_011462831.1, 316 aa), RFER_RS05185 (WP_011463348.1, 293 aa), RFER_RS07790 (WP_244095832.1, 299 aa), RFER_RS16775 (WP_011465586.1, 615 aa)
  L-leucine + 2-oxoglutarate = 4-methyl-2-oxopentanoate + L-glutamate
- AspB, Alanine aminotransferase (COG0436; EC 2.6.1.2): RFER_RS04385 (WP_011463202.1, 402 aa), RFER_RS09660 (WP_041791866.1, 408 aa), RFER_RS10345 (WP_011464340.1, 409 aa), RFER_RS10670 (WP_011464403.1, 386 aa), RFER_RS13490 (WP_011464955.1, 397 aa)
  L-alanine + 2-oxoglutarate = pyruvate + L-glutamate
- TyrB, Aromatic amino acid transferase (COG1448; EC 2.6.1.57): RFER_RS10985 (WP_011464466.1, 398 aa)
  an aromatic L-alpha-amino acid + 2-oxoglutarate = an aromatic oxo-acid + L-glutamate

Pathway or system: Isoleucine, leucine, valine biosynthesis.
